Paenibacillus thiaminolyticus Mbale2
====================================

Carbohydrate-active enzymes of this genome, by CAZy family (locus or protein name [GenBank protein]).
Taxonomy ID: 49283
Lineage: cellular organisms; Bacteria; Bacillati; Bacillota; Bacilli; Caryophanales; Paenibacillaceae; Paenibacillus
Glycoside Hydrolases (GH) in 70 proteins; GlycosylTransferases (GT) in 70 proteins; Polysaccharide Lyases (PL) in 3 proteins; Carbohydrate Esterases (CE) in 14 proteins; Auxiliary Activitys (AA) in 3 proteins; Carbohydrate-Binding Modules (CBM) in 20 proteins

GH2
  L3476_10715 [WCR29144.1]
  L3476_00535 [WCR27309.1]
  L3476_22475 (EbgA) [WCR26025.1]
  L3476_18150 [WCR25269.1]
GH3
  L3476_07260 [WCR28529.1]
  L3476_07255 [WCR28528.1]
  L3476_19760 (fragment) [WCR25558.1]
  L3476_02645 (NagZ) [WCR27698.1]
  L3476_03875 (fragment) [WCR27927.1]
  L3476_25505 (fragment) [WCR26541.1]
GH4
  L3476_09725 [WCR28969.1]
  L3476_02325 [WCR27638.1]
  L3476_00350 [WCR27275.1]
GH5
  L3476_16265 (fragment) [WCR24936.1]
GH8
  L3476_09515 [WCR28930.1]
GH13
  L3476_18845 [WCR25395.1]
  L3476_18165 [WCR25272.1]
  L3476_27645 (TreC) [WCR26913.1]
GH18
  L3476_09255 [WCR28883.1]
  L3476_25905 [WCR26612.1]
  L3476_01665 [WCR27514.1]
  L3476_16025 [WCR24890.1]
  L3476_15325 [WCR24761.1]
  L3476_17795 [WCR25207.1]
GH18+GH18+CBM5
  L3476_06875 [WCR28458.1]
GH20
  L3476_22835 [WCR26087.1]
GH23
  L3476_03270 [WCR27815.1]
  L3476_00315 [WCR27269.1]
GH29
  L3476_06140 [WCR28322.1]
  L3476_06860 (fragment) [WCR28455.1]
  L3476_10480 [WCR29101.1]
  L3476_01860 [WCR27550.1]
  L3476_26475 [WCR26715.1]
GH31
  L3476_20135 [WCR25625.1]
GH35
  L3476_18760 [WCR30036.1]
GH36
  L3476_28910 [WCR27138.1]
GH38
  L3476_09720 [WCR28968.1]
  L3476_23125 [WCR26142.1]
GH39
  L3476_07270 [WCR28531.1]
  L3476_25520 [WCR26543.1]
GH43
  L3476_10710 [WCR29143.1]
GH46
  L3476_12410 [WCR29451.1]
GH57+GT4
  L3476_28120 [WCR26994.1]
GH63
  L3476_11010 [WCR29196.1]
GH65
  L3476_27680 [WCR26920.1]
  L3476_19800 [WCR25566.1]
GH85
  L3476_09575 [WCR28941.1]
GH88
  L3476_08710 [WCR28790.1]
  L3476_02335 [WCR27640.1]
GH92
  L3476_09215 [WCR28877.1]
GH94
  L3476_17465 [WCR25150.1]
GH95
  L3476_08705 [WCR28789.1]
  L3476_20900 [WCR25745.1]
GH123
  L3476_18755 (fragment) [WCR25380.1]
  L3476_29190 [WCR27193.1]
GH125
  L3476_14425 [WCR29813.1]
  L3476_23120 [WCR26141.1]
GH130
  L3476_18155 [WCR25270.1]
  L3476_19495 [WCR25511.1]
GH133
  L3476_08280 [WCR28711.1]
GH151
  L3476_13425 [WCR29633.1]
GH154
  L3476_24415 [WCR26369.1]
GH171
  L3476_27280 [WCR26849.1]
GH176
  L3476_19755 [WCR25557.1]
GH179
  L3476_23015 [WCR26120.1]
GHnc
  L3476_13855 [WCR29705.1]
  L3476_17070 [WCR25078.1]
GT1
  L3476_06385 [WCR28365.1]
  L3476_22760 [WCR26072.1]
  L3476_17045 [WCR25073.1]
GT2
  L3476_06580 [WCR28402.1]
  L3476_07395 (fragment) [WCR28553.1]
  L3476_04805 [WCR28094.1]
  L3476_14265 [WCR29783.1]
  L3476_14260 [WCR29782.1]
  L3476_04795 [WCR28092.1]
  L3476_14245 [WCR29779.1]
  L3476_06585 [WCR28403.1]
  L3476_15555 [WCR24804.1]
  L3476_23960 [WCR26290.1]
  L3476_23995 [WCR26297.1]
  L3476_16035 [WCR24892.1]
  L3476_18350 [WCR25304.1]
  L3476_28015 [WCR26975.1]
  L3476_27830 [WCR26943.1]
  L3476_19400 [WCR25493.1]
  L3476_23940 [WCR26286.1]
  L3476_23990 [WCR26296.1]
GT2+GT4
  L3476_27995 [WCR26971.1]
GT4
  L3476_07400 [WCR28554.1]
  L3476_09295 [WCR28891.1]
  L3476_14225 (fragment) [WCR29777.1]
  L3476_14275 [WCR29785.1]
  L3476_14220 (fragment) [WCR29776.1]
  L3476_03735 (BshA) [WCR27902.1]
  L3476_28010 (fragment) [WCR26974.1]
  L3476_00805 [WCR27358.1]
  L3476_19405 [WCR25494.1]
  L3476_01640 (fragment) [WCR27509.1]
  L3476_28020 (fragment) [WCR26976.1]
  L3476_28060 [WCR26984.1]
  L3476_19365 [WCR25486.1]
  L3476_23925 [WCR26283.1]
  L3476_01630 [WCR27507.1]
  L3476_28045 (fragment) [WCR26981.1]
  L3476_23920 [WCR26282.1]
  L3476_28055 [WCR26983.1]
  L3476_28050 (fragment) [WCR26982.1]
  L3476_19410 [WCR25495.1]
GT26
  L3476_23445 [WCR30090.1]
  L3476_27405 [WCR26874.1]
GT28
  L3476_05935 [WCR29906.1]
  L3476_06740 [WCR28432.1]
  L3476_07035 [WCR28489.1]
  L3476_11630 (MurG) [WCR29305.1]
  L3476_22245 [WCR25984.1]
  L3476_27820 [WCR26941.1]
  L3476_25710 [WCR26578.1]
GT32
  L3476_19390 [WCR25491.1]
GT51
  L3476_11300 [WCR29249.1]
  L3476_17270 [WCR25116.1]
  L3476_04115 [WCR27973.1]
  L3476_20595 [WCR25695.1]
GT108
  L3476_18160 [WCR25271.1]
GT119
  L3476_11635 (SpovE) [WCR29306.1]
  L3476_25865 [WCR30120.1]
  L3476_09305 [WCR28893.1]
  L3476_13585 [WCR29654.1]
  L3476_11250 (FtsW) [WCR29239.1]
  L3476_28665 [WCR27094.1]
  L3476_25860 (FtsW) [WCR26604.1]
GT122
  L3476_19395 [WCR25492.1]
GTnc
  L3476_08030 [WCR28670.1]
  L3476_23965 [WCR26291.1]
GTnc+GTnc
  L3476_06635 [WCR28413.1]
PL8+CBM96
  L3476_17190 [WCR25102.1]
PL9
  L3476_21925 (fragment) [WCR25924.1]
PL33
  L3476_20095 [WCR25618.1]
CE4
  L3476_12915 [WCR29542.1]
  L3476_10095 [WCR29030.1]
  L3476_13400 [WCR29631.1]
  L3476_04485 [WCR28037.1]
  L3476_17580 [WCR25167.1]
  L3476_01895 (PdaA) [WCR27556.1]
  L3476_25405 [WCR26521.1]
  L3476_00980 [WCR27390.1]
  L3476_24450 (PdaB) [WCR26375.1]
  L3476_29265 [WCR27206.1]
  L3476_24875 [WCR26428.1]
CE9
  L3476_14180 (NagA) [WCR29768.1]
  L3476_05375 (NagA) [WCR28186.1]
CE14
  L3476_03730 (Bshb1) [WCR27901.1]
AA10+CBM12
  L3476_04880 [WCR28105.1]
  L3476_07285 [WCR28534.1]
AA10+CBM5
  L3476_28795 [WCR27119.1]
CBM12
  L3476_17085 [WCR25081.1]
CBM12+GH18+CBM12+GH18
  L3476_14615 [WCR29849.1]
CBM13
  L3476_07905 [WCR28647.1]
  L3476_07885 [WCR28643.1]
CBM20
  L3476_24025 (fragment) [WCR30102.1]
CBM32+CBM51
  L3476_00890 [WCR27373.1]
CBM32+GH20+CBM32
  L3476_28785 [WCR27117.1]
CBM34+GH13
  L3476_18865 [WCR25398.1]
CBM50
  L3476_04200 [WCR27986.1]
  L3476_28285 [WCR27022.1]
  L3476_28365 [WCR27038.1]
  L3476_04480 [WCR28036.1]
CBM50+CBM50
  L3476_13495 [WCR29636.1]
CBM54
  L3476_24890 [WCR26431.1]